MapMan bin: Protein modification > phosphorylation > protein serine/threonine phosphatase superfamily > PPP Fe-Zn-dependent phosphatase families > PP4-class phosphatase complex > regulatory component PP4R2L
Species: Allium sativum
Database: MapMan bin assignment (PLAZA 5.0)
Identifier: 18.4.25.1.3.2
Parent bin: Protein modification > phosphorylation > protein serine/threonine phosphatase superfamily > PPP Fe-Zn-dependent phosphatase families > PP4-class phosphatase complex

Genes assigned to this bin (3):
- Asa8G05142
- Asa1G02642
- Asa4G06133
